IAA biosynthesis VI (via indole-3-acetamide)

Organism: Triticum aestivum
Source: Plant Reactome R-TAE-1119388; GO: obsolete indoleacetic acid biosynthetic process via tryptophan (GO:0009848)

Inferred computationally, by protein orthology, from the curated rice pathway; names of forms and residue numbers follow that pathway's proteins.

Part of: Hormone signaling, transport, and metabolism

Steps:

Step 1: indole acetamide hydrolase/amidase
indole-3-acetamide + H2O → IAA + NH3
Location: cytosol
Enzyme or catalyst: Homologues of amidase family protein (LOC_OS04G02754.1), amidase activity (EC 3.5.1.4)
Where:
  IAA = indole-3-acetic acid
  Homologues of amidase family protein (LOC_OS04G02754.1) = any of LOC123047495, LOC123191225, LOC123050856, LOC123042978, TraesCS2D02G573400

Genes (5): LOC123042978, LOC123047495, LOC123050856, LOC123191225, TraesCS2D02G573400